Organism: Glycine soja
Source: PlantRegMap
Method: promoter motif matches that lie in conserved elements or pass the FunTFBS conservation filter

Targets with a functional binding site (FunTFBS) (66):
glysoja_002863, glysoja_002947, glysoja_006597, glysoja_006634, glysoja_007291, glysoja_007501, glysoja_009403, glysoja_009932, glysoja_010520, glysoja_014581, glysoja_015782, glysoja_016397, glysoja_017695, glysoja_018053, glysoja_018443, glysoja_019238, glysoja_019652, glysoja_019858, glysoja_020170, glysoja_022531, glysoja_022571, glysoja_023748, glysoja_023940, glysoja_024151, glysoja_024559,
glysoja_026107, glysoja_026888, glysoja_026940, glysoja_027597, glysoja_027647, glysoja_028359, glysoja_028485, glysoja_028579, glysoja_028659, glysoja_029149, glysoja_029611, glysoja_030307, glysoja_030332, glysoja_031280, glysoja_031316, glysoja_031482, glysoja_031701, glysoja_032732, glysoja_033980, glysoja_034531, glysoja_034908, glysoja_035450, glysoja_036501, glysoja_036771, glysoja_037795,
glysoja_038029, glysoja_038313, glysoja_039141, glysoja_040283, glysoja_040476, glysoja_041241, glysoja_043248, glysoja_044563, glysoja_044576, glysoja_045338, glysoja_045524, glysoja_045708, glysoja_047554, glysoja_047979, glysoja_049156, glysoja_050228

Targets with a motif in a conserved element (493):
glysoja_000064, glysoja_000205, glysoja_000258, glysoja_000334, glysoja_000360, glysoja_000398, glysoja_000437, glysoja_000518, glysoja_000775, glysoja_000828, glysoja_000875, glysoja_000967, glysoja_001011, glysoja_001047, glysoja_001049, glysoja_001073, glysoja_001118, glysoja_001510, glysoja_001515, glysoja_001524, glysoja_001576, glysoja_001706, glysoja_001807, glysoja_001850, glysoja_001910,
glysoja_001975, glysoja_001993, glysoja_002029, glysoja_002078, glysoja_002224, glysoja_002427, glysoja_002836, glysoja_003002, glysoja_003007, glysoja_003159, glysoja_003470, glysoja_003638, glysoja_003700, glysoja_003959, glysoja_003996, glysoja_004009, glysoja_004150, glysoja_004387, glysoja_004397, glysoja_004406, glysoja_004430, glysoja_004441, glysoja_004463, glysoja_004718, glysoja_004820,
glysoja_004846, glysoja_004997, glysoja_005237, glysoja_005257, glysoja_005357, glysoja_005574, glysoja_005738, glysoja_005739, glysoja_005780, glysoja_005797, glysoja_005829, glysoja_005854, glysoja_005911, glysoja_006116, glysoja_006249, glysoja_006409, glysoja_006415, glysoja_006441, glysoja_006669, glysoja_006751, glysoja_006792, glysoja_006799, glysoja_006898, glysoja_006909, glysoja_007256,
glysoja_007267, glysoja_007539, glysoja_007611, glysoja_007625, glysoja_007738, glysoja_007745, glysoja_007767, glysoja_007894, glysoja_007925, glysoja_008148, glysoja_008156, glysoja_008208, glysoja_008369, glysoja_008373, glysoja_008401, glysoja_008425, glysoja_008428, glysoja_008538, glysoja_008573, glysoja_008753, glysoja_008843, glysoja_009070, glysoja_009073, glysoja_009133, glysoja_009369,
glysoja_009550, glysoja_009610, glysoja_009852, glysoja_009983, glysoja_010018, glysoja_010383, glysoja_010427, glysoja_010542, glysoja_010703, glysoja_010734, glysoja_010763, glysoja_010827, glysoja_010931, glysoja_011031, glysoja_011185, glysoja_011254, glysoja_011345, glysoja_011385, glysoja_011421, glysoja_011559, glysoja_012339, glysoja_012370, glysoja_012419, glysoja_012453, glysoja_012535,
glysoja_012757, glysoja_012856, glysoja_012951, glysoja_012958, glysoja_012991, glysoja_013062, glysoja_013068, glysoja_013165, glysoja_013199, glysoja_013207, glysoja_013477, glysoja_013526, glysoja_013598, glysoja_013692, glysoja_013908, glysoja_013961, glysoja_014024, glysoja_014039, glysoja_014108, glysoja_014188, glysoja_014473, glysoja_014493, glysoja_014495, glysoja_014710, glysoja_014781,
glysoja_014920, glysoja_014934, glysoja_014992, glysoja_015020, glysoja_015092, glysoja_015325, glysoja_015485, glysoja_015579, glysoja_015694, glysoja_015705, glysoja_015778, glysoja_015797, glysoja_015862, glysoja_015915, glysoja_016111, glysoja_016125, glysoja_016150, glysoja_016193, glysoja_016194, glysoja_016341, glysoja_016365, glysoja_016485, glysoja_016542, glysoja_016657, glysoja_016751,
glysoja_016860, glysoja_017004, glysoja_017096, glysoja_017324, glysoja_017331, glysoja_017496, glysoja_017515, glysoja_017857, glysoja_017939, glysoja_018060, glysoja_018242, glysoja_018317, glysoja_018445, glysoja_018507, glysoja_018616, glysoja_018714, glysoja_018716, glysoja_018750, glysoja_018837, glysoja_019214, glysoja_019354, glysoja_019368, glysoja_019469, glysoja_019529, glysoja_019568,
glysoja_019628, glysoja_019696, glysoja_019779, glysoja_019790, glysoja_019824, glysoja_019848, glysoja_019874, glysoja_019900, glysoja_019958, glysoja_020035, glysoja_020060, glysoja_020124, glysoja_020223, glysoja_020258, glysoja_020479, glysoja_020523, glysoja_020738, glysoja_020824, glysoja_020900, glysoja_020926, glysoja_021001, glysoja_021090, glysoja_021106, glysoja_021131, glysoja_021177,
glysoja_021228, glysoja_021315, glysoja_021320, glysoja_021343, glysoja_021490, glysoja_021675, glysoja_021895, glysoja_021987, glysoja_022066, glysoja_022131, glysoja_022216, glysoja_022458, glysoja_022701, glysoja_023004, glysoja_023180, glysoja_023304, glysoja_023368, glysoja_023471, glysoja_023583, glysoja_023616, glysoja_023906, glysoja_023989, glysoja_024205, glysoja_024217, glysoja_024232,
glysoja_024365, glysoja_024436, glysoja_024539, glysoja_024569, glysoja_024606, glysoja_024941, glysoja_024947, glysoja_025224, glysoja_025529, glysoja_025645, glysoja_025739, glysoja_025816, glysoja_025860, glysoja_025916, glysoja_025957, glysoja_025972, glysoja_026006, glysoja_026217, glysoja_026302, glysoja_026305, glysoja_026421, glysoja_026622, glysoja_026696, glysoja_027152, glysoja_027314,
glysoja_027321, glysoja_027427, glysoja_027442, glysoja_027486, glysoja_027530, glysoja_027555, glysoja_027575, glysoja_027667, glysoja_027977, glysoja_028024, glysoja_028035, glysoja_028076, glysoja_028113, glysoja_028578, glysoja_028695, glysoja_028767, glysoja_028798, glysoja_028829, glysoja_028923, glysoja_028967, glysoja_029077, glysoja_029184, glysoja_029187, glysoja_029483, glysoja_029629,
glysoja_029640, glysoja_030083, glysoja_030084, glysoja_030088, glysoja_030119, glysoja_030271, glysoja_030413, glysoja_030492, glysoja_030583, glysoja_030967, glysoja_031331, glysoja_031344, glysoja_031377, glysoja_031408, glysoja_031547, glysoja_031699, glysoja_031802, glysoja_031844, glysoja_032402, glysoja_032460, glysoja_032537, glysoja_032581, glysoja_032607, glysoja_032709, glysoja_032781,
glysoja_032824, glysoja_032860, glysoja_032933, glysoja_032943, glysoja_033127, glysoja_033345, glysoja_033365, glysoja_033392, glysoja_033451, glysoja_033574, glysoja_033655, glysoja_033817, glysoja_033935, glysoja_034109, glysoja_034134, glysoja_034244, glysoja_034276, glysoja_034546, glysoja_034558, glysoja_034582, glysoja_034654, glysoja_034753, glysoja_034818, glysoja_034821, glysoja_034866,
glysoja_035167, glysoja_035270, glysoja_035307, glysoja_035365, glysoja_035482, glysoja_035659, glysoja_035836, glysoja_036205, glysoja_036287, glysoja_036330, glysoja_036452, glysoja_036642, glysoja_036680, glysoja_036710, glysoja_036825, glysoja_036839, glysoja_037053, glysoja_037067, glysoja_037157, glysoja_037241, glysoja_037594, glysoja_037665, glysoja_037698, glysoja_037723, glysoja_037724,
glysoja_037824, glysoja_037968, glysoja_038062, glysoja_038096, glysoja_038131, glysoja_038171, glysoja_038196, glysoja_038265, glysoja_038525, glysoja_038698, glysoja_038711, glysoja_038785, glysoja_038807, glysoja_039034, glysoja_039101, glysoja_039200, glysoja_039208, glysoja_039491, glysoja_039656, glysoja_039761, glysoja_039876, glysoja_039945, glysoja_039950, glysoja_040029, glysoja_040225,
glysoja_040305, glysoja_040357, glysoja_040413, glysoja_040494, glysoja_040752, glysoja_041055, glysoja_041243, glysoja_041413, glysoja_041553, glysoja_041593, glysoja_041640, glysoja_041672, glysoja_041904, glysoja_042016, glysoja_042165, glysoja_042182, glysoja_042372, glysoja_042416, glysoja_042418, glysoja_042453, glysoja_042501, glysoja_042552, glysoja_042765, glysoja_042818, glysoja_043077,
glysoja_043101, glysoja_043105, glysoja_043173, glysoja_043277, glysoja_043313, glysoja_043382, glysoja_043474, glysoja_043593, glysoja_043782, glysoja_043834, glysoja_043913, glysoja_044002, glysoja_044034, glysoja_044188, glysoja_044242, glysoja_044518, glysoja_044550, glysoja_044568, glysoja_044640, glysoja_044816, glysoja_044963, glysoja_045046, glysoja_045050, glysoja_045069, glysoja_045209,
glysoja_045233, glysoja_045347, glysoja_045356, glysoja_045549, glysoja_045612, glysoja_045651, glysoja_045721, glysoja_045906, glysoja_045919, glysoja_046049, glysoja_046438, glysoja_046466, glysoja_046495, glysoja_046839, glysoja_046989, glysoja_046990, glysoja_047208, glysoja_047428, glysoja_047468, glysoja_048013, glysoja_048053, glysoja_048163, glysoja_048216, glysoja_048474, glysoja_048480,
glysoja_048558, glysoja_048883, glysoja_048966, glysoja_048986, glysoja_049008, glysoja_049115, glysoja_049563, glysoja_049571, glysoja_049574, glysoja_049578, glysoja_049613, glysoja_049652, glysoja_049716, glysoja_049758, glysoja_049924, glysoja_049949, glysoja_049959, glysoja_050149

Regulon: glysoja_000625 targets
